Cationic antimicrobial peptide (CAMP) resistance - Rickettsia slovaca D-CWPP
KEGG pathway rsw01503
Organism: Rickettsia slovaca D-CWPP (Prokaryotes > Bacteria > Alphaproteobacteria > Rickettsia)
Projected from a reference pathway through KEGG orthologs, so not all of it need apply to this organism.
Class: Human Diseases > Drug resistance: antimicrobial

Cationic antimicrobial peptides (CAMPs) play an important role in host defense against microbial infection and are key components of the innate immune response. These are found among all classes of life ranging from prokaryotes to humans. In addition to the natural peptides, thousands of synthetic variants have been produced. CAMPs weaken the integrity of the bacterial inner and outer membranes and subsequently kill bacterial cells. On the other hand, bacteria have developed a number of mechanisms against CAMPs. These resistance mechanisms include decreased affinity to CAMPs by substitution of anionic cell surface constituents with cationic molecules; biosynthesis and crosslinking of cell envelope components; external trapping mechanisms that bind or neutralize the CAMPs by direct secretion of proteins, or the release of CAMPs binding molecules from the host cell surface; membrane efflux pumps; and production of peptidases.

[Interactions and regulation (reference wiring, genes placed by orthology)]
* MC3_00040 [lpxA] activates KDO2-lipid A.

[Genes]
* MC3_00965: Periplasmic serine protease [K04771; EC 3.4.21.107]
* MC3_01755: outer membrane protein tolC precursor [K12340]
* MC3_00040: UDP-N-acetylglucosamine acyltransferase [K00677; EC 2.3.1.129]
